Organism: Derxia gummosa DSM 723. Proteins placed by automatic annotation (unreviewed entries).

Sub-pathway: (R,R)-butane-2,3-diol from pyruvate
Step 2 of 3: acetolactate decarboxylase (EC 4.1.1.5). Genes: budA (A0A8B6XAA6)
  (2S)-2-acetolactate + H(+) = (R)-acetoin + CO2 [RHEA:21580]

Pathway: (R,R)-butane-2,3-diol biosynthesis (polyol metabolism) in Derxia gummosa DSM 723.
